Organism: Marchantia polymorpha
Source: MapMan bin assignment (PLAZA 5.0)

Genes assigned to this bin (1):
- Mapoly0009s0221

MapMan bin: Protein homeostasis > ubiquitin-proteasome system > 26S proteasome > 20S core particle > beta-type components > component beta type-3
Identifier: 19.2.5.1.2.3
Parent bin: Protein homeostasis > ubiquitin-proteasome system > 26S proteasome > 20S core particle > beta-type components
